Organism: Haematococcus lacustris. Proteins placed by automatic annotation (unreviewed entries).

Other members. Genes: HaLaN_04431 (A0A699YGJ6), HaLaN_04978 (A0A699Z2Z9)

Pathway: L-alanine degradation via transaminase pathway (amino-acid degradation) in Haematococcus lacustris.
